Organism: Amborella trichopoda
Source: MapMan bin assignment (PLAZA 5.0)

Genes assigned to this bin (2):
- ATR0109G002
- ATR0609G026

MapMan bin: Vesicle trafficking > ER export trafficking > vesicle tethering > TRAPP-I tethering complex > component TRAPPC3/BET3
Identifier: 22.1.3.1.3
Parent bin: Vesicle trafficking > ER export trafficking > vesicle tethering > TRAPP-I tethering complex
